# Selenocompound metabolism - Jatrophihabitans sp. GAS493
KEGG pathway jat00450
Organism: Jatrophihabitans sp. GAS493 (Prokaryotes > Bacteria > Actinomycetota > Jatrophihabitans)
Derived from the reference map by orthology, which does not show that the pathway is active here.
Only part of this genome's gene assignments is listed here.
Class: Metabolism > Metabolism of other amino acids

Reactions
  L-Selenocysteine => L-Alanine + Hydrogen selenide. L-Selenocysteine + Reduced acceptor <=> Hydrogen selenide + L-Alanine + Acceptor (R03599, EC 4.4.1.16). Catalysed by cysteine desulfurase / selenocysteine lyase: SAMN05892883_3172.
